Glycerolipid metabolism - Halorarum halophilum
KEGG pathway halg00561
Organism: Halorarum halophilum (Prokaryotes > Archaea > Methanobacteriota > Halorarum)
The steps and any description are KEGG's general ones. This genome's genes are matched to them by orthology.
Class: Metabolism > Lipid metabolism

[Reactions]
- UDP-glucose => UDP-6-sulfoquinovose. UDP-glucose + Sulfite <=> UDP-6-sulfoquinovose + H2O (R05775, EC 3.13.1.1). Catalysed by UDP-sulfoquinovose synthase: HUG10_14640.
- Glycerol => sn-Glycerol 3-phosphate. ATP + Glycerol <=> ADP + sn-Glycerol 3-phosphate (R00847, EC 2.7.1.30). Catalysed by glycerol kinase: glpK (HUG10_18015).
- 1,2-Diacyl-3-alpha-D-glucosyl-sn-glycerol => alpha-Kojibiosyldiacylglycerol. UDP-glucose + 1,2-Diacyl-3-alpha-D-glucosyl-sn-glycerol <=> UDP + alpha-Kojibiosyldiacylglycerol (R05164, EC 2.4.1.208). Catalysed by 1,2-diacylglycerol-3-alpha-glucose alpha-1,2-glucosyltransferase: HUG10_06070.
- D-Glyceraldehyde <=> D-Glycerate. D-Glyceraldehyde + NAD+ + H2O <=> D-Glycerate + NADH + H+ (R01752, EC 1.2.1.3). Catalysed by aldehyde dehydrogenase (NAD+): HUG10_18575, HUG10_19105, HUG10_08070, HUG10_15605.
- D-Glycerate => 2-Phospho-D-glycerate. D-Glycerate + ATP <=> 2-Phospho-D-glycerate + ADP (R08572, EC 2.7.1.165). Catalysed by glycerate 2-kinase: HUG10_05570.
